# Vancomycin resistance - Providencia huaxiensis
KEGG pathway prq01502
Organism: Providencia huaxiensis (Prokaryotes > Bacteria > Enterobacteria > Providencia)
Derived from the reference map by orthology, which does not show that the pathway is active here.
Class: Human Diseases > Drug resistance: antimicrobial

Genes:
  ddlA (CYG50_05580): D-alanine--D-alanine ligase [K01921; EC 6.3.2.4]
  CYG50_22595: D-alanine--D-alanine ligase [K01921; EC 6.3.2.4]
  alr (CYG50_04640): alanine racemase [K01775; EC 5.1.1.1]
  alr (CYG50_13370): alanine racemase [K01775; EC 5.1.1.1]
  murF (CYG50_22565): UDP-N-acetylmuramoyl-tripeptide--D-alanyl-D-alanine ligase [K01929; EC 6.3.2.10]
  mraY (CYG50_22570): phospho-N-acetylmuramoyl-pentapeptide-transferase [K01000; EC 2.7.8.13]
  murG (CYG50_22585): undecaprenyldiphospho-muramoylpentapeptide beta-N-acetylglucosaminyltransferase [K02563; EC 2.4.1.227]
